1,4-dihydroxy-2-naphthoate biosynthesis in Haematobacter massiliensis

Class: Quinol/quinone metabolism. Proteins placed by automatic annotation (unreviewed entries).

Sub-pathway: 1,4-dihydroxy-2-naphthoate from chorismate
Step 6 of 7: 1,4-dihydroxy-2-naphthoyl-CoA synthase (EC 4.1.3.36). Genes: menB (CN97_17530, A0A086Y2P7)
  2-succinylbenzoyl-CoA + H(+) = 1,4-dihydroxy-2-naphthoyl-CoA + H2O [RHEA:26562]
